Organism: Populus trichocarpa
Source: PlantGSEA

Genes (1):
Potri.016G140900

Gene list: KEGG_NADH_DEHYDROGENASE_(UBIQUINONE)_1_ALPHA_SUBCOMPLEX_1
NADH dehydrogenase (ubiquinone) 1 alpha subcomplex 1
